Carbohydrate metabolism > nucleotide sugar biosynthesis > UDP-D-xylose biosynthesis
Solanum tuberosum, MapMan bin assignment (Mercator4 v7, UniTato)

Identifier: 3.13.5
Parent bin: Carbohydrate metabolism > nucleotide sugar biosynthesis
Child terms with annotated genes: Carbohydrate metabolism > nucleotide sugar biosynthesis > UDP-D-xylose biosynthesis > UDP-D-glucuronic acid decarboxylase (9); Carbohydrate metabolism > nucleotide sugar biosynthesis > UDP-D-xylose biosynthesis > UDP-D-apiose / UPD-D-xylose synthetase (3)

Carbohydrate metabolism > nucleotide sugar biosynthesis > UDP-D-xylose biosynthesis > UDP-D-glucuronic acid decarboxylase (9):
Soltu.DM.01G021700, Soltu.DM.04G007390, Soltu.DM.05G025120, Soltu.DM.09G007310, Soltu.DM.09G023470, Soltu.DM.10G021340, Soltu.DM.11G020490, Soltu.DM.12G001450, Soltu.DM.12G001460

Carbohydrate metabolism > nucleotide sugar biosynthesis > UDP-D-xylose biosynthesis > UDP-D-apiose / UPD-D-xylose synthetase (3):
- Soltu.DM.01G006780
- Soltu.DM.06G030030
- Soltu.DM.11G021140
